Folate biosynthesis in Cupriavidus taiwanensis LMG 19424
Subsystem of Path2Models BMID000000140783, a genome-scale metabolic model of Cupriavidus taiwanensis LMG 19424. It holds 28 reactions and 24 genes.
The model assigns no subsystems; reactions are grouped by the KEGG pathway of their KEGG reaction, so a group may be only a fragment of its pathway. Arrows are two-way because the pipeline did not curate directions.

reaction | equation | compartment | EC | gene rule | PMID
dihydrofolate:NAD+ oxidoreductase | H(+) + NADH(2-) + folate ⇌ dihydrofolate(2-) + NAD(+) | intracellular | 1.5.1.3 | RALTA_RS10650 | -
5,6,7,8-tetrahydrofolate:NAD+ oxidoreductase | H(+) + NADH(2-) + dihydrofolate(2-) ⇌ (6S)-5,6,7,8-tetrahydrofolate + NAD(+) | intracellular | 1.5.1.3 | RALTA_RS10650 | -
5,6,7,8-tetrahydrofolate:NAD+ oxidoreductase | 2 H(+) + 2 NADH(2-) + folate ⇌ (6S)-5,6,7,8-tetrahydrofolate + 2 NAD(+) | intracellular | 1.5.1.3 | RALTA_RS10650 | -
5,6,7,8-tetrahydrofolate:NADP+ oxidoreductase | H(+) + dihydrofolate(2-) + NADPH ⇌ NADP(+) + (6S)-5,6,7,8-tetrahydrofolate | intracellular | 1.5.1.3 | RALTA_RS10650 or MetaCyc_GJNE_2187_MONOMER | -
dihydrofolate:NADP+ oxidoreductase | H(+) + NADPH + folate ⇌ dihydrofolate(2-) + NADP(+) | intracellular | 1.5.1.3 | RALTA_RS10650 | -
7,8-dihydropteroate:L-glutamate ligase (ADP-forming) | H(+) + dihydrofolate(2-) + ADP + phosphate ⇌ ATP + L-glutamate + 7,8-dihydropteroate | intracellular | 6.3.2.12, 6.3.2.17 | folC | -
2-amino-4-hydroxy-6-hydroxymethyl-7,8-dihydropteridine-diphosphate:4-aminobenzoate 2-amino-4-hydroxydihydropteridine-6-methenyltransferase | 2-Amino-4-hydroxy-6-hydroxymethyl-7,8-dihydropteridine diphosphate + 4-aminobenzoate ⇌ diphosphate(3-) + 7,8-dihydropteroate | intracellular | 2.5.1.15 | folP or MetaCyc_GJNE_1968_MONOMER | -
2-amino-4-hydroxy-6-hydroxymethyl-7,8-dihydropteridine:4-aminobenzoate 2-amino-4-hydroxydihydropteridine-6-methenyltransferase | H2O + 7,8-dihydropteroate ⇌ 4-aminobenzoate + 2-amino-6-(hydroxymethyl)-7,8-dihydropteridin-4-ol | intracellular | 2.5.1.15 | folP | -
ATP:2-amino-4-hydroxy-6-hydroxymethyl-7,8-dihydropteridine 6'-pyrophosphotransferase | H(+) + 2-Amino-4-hydroxy-6-hydroxymethyl-7,8-dihydropteridine diphosphate + AMP ⇌ ATP + 2-amino-6-(hydroxymethyl)-7,8-dihydropteridin-4-ol | intracellular | 2.7.6.3 | folK or MetaCyc_GJNE_2551_MONOMER | -
2-amino-4-hydroxy-6-(D-erythro-1,2,3-trihydroxypropyl)-7,8-dihydropteridine glycolaldehyde-lyase | 7,8-dihydroneopterin ⇌ glycolaldehyde + 2-amino-6-(hydroxymethyl)-7,8-dihydropteridin-4-ol | intracellular | 4.1.2.25 | RALTA_RS00995 or MetaCyc_GJNE_202_MONOMER | -
4-amino-4-deoxychorismate pyruvate-lyase | H(+) + pyruvate + 4-aminobenzoate ⇌ 4-amino-4-deoxychorismate(1-) | intracellular | 4.1.3.38 | pabB or MetaCyc_GJNE_1474_MONOMER | -
chorismate:L-glutamine aminotransferase | chorismate(2-) + L-glutamine zwitterion ⇌ 4-amino-4-deoxychorismate(1-) + L-glutamate | intracellular | 2.6.1.85 | pabB or MetaCyc_GJNE_430_MONOMER or MetaCyc_GJNE_1586_MONOMER | -
Tetrahydrofolyl-[Glu](n):L-glutamate gamma-ligase (ADP-forming) | Tetrahydrofolyl-[Glu](n) + ATP + L-glutamate ⇌ Tetrahydrofolyl-[Glu](n) + ADP + phosphate | intracellular | 6.3.2.17 | folC | -
Tetrahydrofolate:L-glutamate gamma-ligase (ADP-forming) | ATP + (6S)-5,6,7,8-tetrahydrofolate + L-glutamate ⇌ a tetrahydrofolate-glutamate + ADP + phosphate | intracellular | 6.3.2.17 | folC | -
GTP 8,9-lyase (cyclic pyranopterin monophosphate-forming) | H2O + GTP ⇌ diphosphate(3-) + cyclic pyranopterin monophosphate hydrate | intracellular | 4.1.99.18 | moaC or moaA or moaA | -
R09395 | cyclic pyranopterin monophosphate hydrate + 2 a sulfur acceptor ⇌ Molybdopterin | intracellular | - | moaE or moaD | -
R04638 | H2O + 7,8-dihydroneopterin 3'-triphosphate(4-) ⇌ H(+) + diphosphate(3-) + 7,8-dihydroneopterin 3'-phosphate(2-) | intracellular | 3.6.1.-, 3.6.1.n4 | - | -
R04621 | phosphate + 7,8-dihydroneopterin ⇌ 7,8-dihydroneopterin 3'-phosphate(2-) + H2O | intracellular | 3.6.1.- | - | -
5,6,7,8-tetrahydrofolate:NADP+ oxidoreductase | 2 H(+) + 2 NADPH + folate ⇌ 2 NADP(+) + (6S)-5,6,7,8-tetrahydrofolate | intracellular | 1.5.1.3 | RALTA_RS10650 | -
7-aminomethyl-7-carbaguanine:NADP+ oxidoreductase | 3 H(+) + 7-cyano-7-deazaguanine + 2 NADPH ⇌ 7-ammoniomethyl-7-deazaguanine + 2 NADP(+) | intracellular | 1.7.1.13 | queF or MetaCyc_GJNE_367_MONOMER | -
GTP 8,9-hydrolase | H(+) + H2O + GTP ⇌ Formamidopyrimidine nucleoside triphosphate | intracellular | 3.5.4.16 | folE | -
formamidopyrimidine nucleoside triphosphate amidohydrolase | H2O + Formamidopyrimidine nucleoside triphosphate ⇌ 2 H(+) + formate + triaminopyrimidine triphosphate | intracellular | 3.5.4.16 | folE | -
2,5-Diaminopyrimidine nucleoside triphosphate mutase | H(+) + triaminopyrimidine triphosphate ⇌ 2,5-Diamino-6-(5'-triphosphoryl-3',4'-trihydroxy-2'-oxopentyl)- amino-4-oxopyrimidine | intracellular | 3.5.4.16 | folE | -
2-Amino-4-hydroxy-6-(erythro-1,2,3-trihydroxypropyl) dihydropteridine triphosphate hydrolase | H(+) + H2O + 7,8-dihydroneopterin 3'-triphosphate(4-) ⇌ 2,5-Diamino-6-(5'-triphosphoryl-3',4'-trihydroxy-2'-oxopentyl)- amino-4-oxopyrimidine | intracellular | 3.5.4.16 | folE | -
7-carboxy-7-carbaguanine:ammonia ligase (ADP-forming) | H(+) + H2O + 7-cyano-7-deazaguanine + ADP + phosphate ⇌ NH4(+) + ATP + 7-carboxy-7-deazaguanine | intracellular | 6.3.4.20 | queC | -
2-Amino-4-hydroxy-6-(erythro-1,2,3-trihydroxypropyl) dihydropteridine triphosphate phosphohydrolase (alkaline optimum) | 3 H2O + 7,8-dihydroneopterin 3'-triphosphate(4-) ⇌ 2 H(+) + 3 phosphate + 7,8-dihydroneopterin | intracellular | 3.1.3.1 | RALTA_RS19150 | -
2-amino-4-hydroxy-6-(erythro-1,2,3-trihydroxypropyl) dihydropteridine triphosphate lyase | H(+) + triphosphate(4-) + 6-pyruvoyl-5,6,7,8-tetrahydropterin ⇌ H(+) + 7,8-dihydroneopterin 3'-triphosphate(4-) | intracellular | 4.2.3.12 | RALTA_RS07750 or MetaCyc_GJNE_1593_MONOMER | -
7,8-dihydroneopterin 3'-triphosphate acetaldehyde-lyase (6-carboxy-5,6,7,8-tetrahydropterin and triphosphate-forming) | H(+) + H2O + 7,8-dihydroneopterin 3'-triphosphate(4-) ⇌ 2 H(+) + 6-carboxy-5,6,7,8-tetrahydropterin + triphosphate(4-) + acetaldehyde | intracellular | 4.1.2.50 | RALTA_RS07750 | -